Purine metabolism - Peribacillus butanolivorans
KEGG pathway pbut00230
Organism: Peribacillus butanolivorans (Prokaryotes > Bacteria > Bacilli > Peribacillus)
The steps and any description are KEGG's general ones. This genome's genes are matched to them by orthology.
Class: Metabolism > Nucleotide metabolism

[De novo purine biosynthesis, PRPP + glutamine => IMP (module M00048, complete in this genome)]
1) 5-Phospho-alpha-D-ribose 1-diphosphate + L-Glutamine => 5-Phosphoribosylamine. 5-Phosphoribosylamine + Diphosphate + L-Glutamate <=> L-Glutamine + 5-Phospho-alpha-D-ribose 1-diphosphate + H2O (R01072, EC 2.4.2.14). Catalysed by amidophosphoribosyltransferase: DTO10_13790.
2) 5-Phosphoribosylamine => 5'-Phosphoribosylglycinamide. ATP + 5-Phosphoribosylamine + Glycine <=> ADP + Orthophosphate + 5'-Phosphoribosylglycinamide (R04144, EC 6.3.4.13). Catalysed by phosphoribosylamine---glycine ligase: DTO10_13810.
3) 5'-Phosphoribosylglycinamide => 5'-Phosphoribosyl-N-formylglycinamide. 10-Formyltetrahydrofolate + 5'-Phosphoribosylglycinamide <=> Tetrahydrofolate + 5'-Phosphoribosyl-N-formylglycinamide (R04325, EC 2.1.2.2). Catalysed by phosphoribosylglycinamide formyltransferase 1: DTO10_13800. Alternatively: Formate + ATP + 5'-Phosphoribosylglycinamide <=> ADP + Orthophosphate + 5'-Phosphoribosyl-N-formylglycinamide (R06974, EC 6.3.1.21). Catalysed by phosphoribosylglycinamide formyltransferase 2: purT (DTO10_09025).
4) 5'-Phosphoribosyl-N-formylglycinamide => 2-(Formamido)-N1-(5'-phosphoribosyl)acetamidine. ATP + 5'-Phosphoribosyl-N-formylglycinamide + L-Glutamine + H2O <=> ADP + Orthophosphate + 2-(Formamido)-N1-(5'-phosphoribosyl)acetamidine + L-Glutamate (R04463, EC 6.3.5.3). Catalysed by phosphoribosylformylglycinamidine synthase subunit PurS: DTO10_13775; phosphoribosylformylglycinamidine synthase subunit PurQ / glutaminase: DTO10_13780; phosphoribosylformylglycinamidine synthase subunit PurL: DTO10_13785.
5) 2-(Formamido)-N1-(5'-phosphoribosyl)acetamidine => Aminoimidazole ribotide. ATP + 2-(Formamido)-N1-(5'-phosphoribosyl)acetamidine <=> ADP + Orthophosphate + Aminoimidazole ribotide (R04208, EC 6.3.3.1). Catalysed by phosphoribosylformylglycinamidine cyclo-ligase: DTO10_13795.
6) Aminoimidazole ribotide => 5-Carboxyamino-1-(5-phospho-D-ribosyl)imidazole. ATP + Aminoimidazole ribotide + HCO3- <=> ADP + Orthophosphate + 5-Carboxyamino-1-(5-phospho-D-ribosyl)imidazole (R07404, EC 6.3.4.18). Catalysed by 5-(carboxyamino)imidazole ribonucleotide synthase: DTO10_13760.
7) 5-Carboxyamino-1-(5-phospho-D-ribosyl)imidazole <=> 1-(5-Phospho-D-ribosyl)-5-amino-4-imidazolecarboxylate (R07405, EC 5.4.99.18). Catalysed by 5-(carboxyamino)imidazole ribonucleotide mutase: purE (DTO10_13755).
8) 1-(5-Phospho-D-ribosyl)-5-amino-4-imidazolecarboxylate <=> 1-(5'-Phosphoribosyl)-5-amino-4-(N-succinocarboxamide)-imidazole. ATP + 1-(5-Phospho-D-ribosyl)-5-amino-4-imidazolecarboxylate + L-Aspartate <=> ADP + Orthophosphate + 1-(5'-Phosphoribosyl)-5-amino-4-(N-succinocarboxamide)-imidazole (R04591, EC 6.3.2.6). Catalysed by phosphoribosylaminoimidazole-succinocarboxamide synthase: DTO10_13770.
9) 1-(5'-Phosphoribosyl)-5-amino-4-(N-succinocarboxamide)-imidazole <=> 1-(5'-Phosphoribosyl)-5-amino-4-imidazolecarboxamide. 1-(5'-Phosphoribosyl)-5-amino-4-(N-succinocarboxamide)-imidazole <=> Fumarate + 1-(5'-Phosphoribosyl)-5-amino-4-imidazolecarboxamide (R04559, EC 4.3.2.2). Catalysed by adenylosuccinate lyase: DTO10_13765.
10) 1-(5'-Phosphoribosyl)-5-amino-4-imidazolecarboxamide => 1-(5'-Phosphoribosyl)-5-formamido-4-imidazolecarboxamide. 10-Formyltetrahydrofolate + 1-(5'-Phosphoribosyl)-5-amino-4-imidazolecarboxamide <=> Tetrahydrofolate + 1-(5'-Phosphoribosyl)-5-formamido-4-imidazolecarboxamide (R04560, EC 2.1.2.3). Catalysed by phosphoribosylaminoimidazolecarboxamide formyltransferase / IMP cyclohydrolase: DTO10_13805.
11) 1-(5'-Phosphoribosyl)-5-formamido-4-imidazolecarboxamide <=> IMP. IMP + H2O <=> 1-(5'-Phosphoribosyl)-5-formamido-4-imidazolecarboxamide (R01127, EC 3.5.4.10). Catalysed by phosphoribosylaminoimidazolecarboxamide formyltransferase / IMP cyclohydrolase: DTO10_13805.

[Guanine ribonucleotide biosynthesis, IMP => GDP,GTP (module M00050, complete in this genome)]
1) IMP => Xanthosine 5'-phosphate. IMP + NAD+ + H2O <=> Xanthosine 5'-phosphate + NADH + H+ (R01130, EC 1.1.1.205). Catalysed by IMP dehydrogenase: DTO10_11790.
2) Xanthosine 5'-phosphate => GMP. ATP + Xanthosine 5'-phosphate + Ammonia <=> AMP + Diphosphate + GMP (R01230, EC 6.3.5.2). Catalysed by GMP synthase (glutamine-hydrolysing): DTO10_13655. Alternatively: ATP + Xanthosine 5'-phosphate + L-Glutamine + H2O <=> AMP + Diphosphate + GMP + L-Glutamate (R01231, EC 6.3.5.2). Catalysed by GMP synthase (glutamine-hydrolysing): DTO10_13655.
3) GMP <=> GDP. ATP + GMP <=> ADP + GDP (R00332, EC 2.7.4.8). Catalysed by guanylate kinase: DTO10_20255.
4) GDP <=> GTP. ATP + GDP <=> ADP + GTP (R00330, EC 2.7.4.6). Catalysed by nucleoside-diphosphate kinase: DTO10_02305.

[Adenine ribonucleotide biosynthesis, IMP => ADP,ATP (module M00049, complete in this genome)]
1) IMP => N6-(1,2-Dicarboxyethyl)-AMP. GTP + IMP + L-Aspartate <=> GDP + Orthophosphate + N6-(1,2-Dicarboxyethyl)-AMP (R01135, EC 6.3.4.4). Catalysed by adenylosuccinate synthase: DTO10_11605.
2) N6-(1,2-Dicarboxyethyl)-AMP => AMP. N6-(1,2-Dicarboxyethyl)-AMP <=> Fumarate + AMP (R01083, EC 4.3.2.2). Catalysed by adenylosuccinate lyase: DTO10_13765.
3) AMP <=> ADP. ATP + AMP <=> 2 ADP (R00127, EC 2.7.4.3). Catalysed by adenylate kinase: DTO10_12465.
4) ADP <=> ATP. ATP + NDP <=> ADP + Nucleoside triphosphate (R00331, EC 2.7.4.6). Catalysed by nucleoside-diphosphate kinase: DTO10_02305.

[Deoxyribonucleotide biosynthesis, ADP/GDP/CDP/UDP => dATP/dGTP/dCTP/dUTP (module M00053, complete in this genome)]
1) ADP => dADP. dADP + Thioredoxin disulfide + H2O <=> Thioredoxin + ADP (R02017, EC 1.17.4.1). Catalysed by ribonucleoside-diphosphate reductase alpha chain: DTO10_03115, DTO10_17575; ribonucleoside-diphosphate reductase beta chain: DTO10_00390, DTO10_17570.
2) dADP <=> dATP. ATP + dADP <=> ADP + dATP (R01137, EC 2.7.4.6). Catalysed by nucleoside-diphosphate kinase: DTO10_02305.
3) New starting compound: GDP => dGDP. dGDP + Thioredoxin disulfide + H2O <=> GDP + Thioredoxin (R02019, EC 1.17.4.1). Catalysed by ribonucleoside-diphosphate reductase alpha chain: DTO10_03115, DTO10_17575; ribonucleoside-diphosphate reductase beta chain: DTO10_00390, DTO10_17570.
4) dGDP <=> dGTP. ATP + dGDP <=> ADP + dGTP (R01857, EC 2.7.4.6). Catalysed by nucleoside-diphosphate kinase: DTO10_02305.
5) New starting compound: CDP => dCDP. dCDP + Thioredoxin disulfide + H2O <=> Thioredoxin + CDP (R02024, EC 1.17.4.1). Catalysed by ribonucleoside-diphosphate reductase alpha chain: DTO10_03115, DTO10_17575; ribonucleoside-diphosphate reductase beta chain: DTO10_00390, DTO10_17570.
6) dCDP => dCTP. ATP + dCDP <=> ADP + dCTP (R02326, EC 2.7.4.6). Catalysed by nucleoside-diphosphate kinase: DTO10_02305.
7) New starting compound: UDP => dUDP. dUDP + Thioredoxin disulfide + H2O <=> Thioredoxin + UDP (R02018, EC 1.17.4.1). Catalysed by ribonucleoside-diphosphate reductase alpha chain: DTO10_03115, DTO10_17575; ribonucleoside-diphosphate reductase beta chain: DTO10_00390, DTO10_17570.
8) dUDP => dUTP. ATP + dUDP <=> ADP + dUTP (R02331, EC 2.7.4.6). Catalysed by nucleoside-diphosphate kinase: DTO10_02305.

[Adenine ribonucleotide degradation, AMP => Urate (module M00958, partly present)]
1) AMP => IMP. Reaction R00181. No gene is listed for this step.
2) IMP => Inosine. IMP + H2O <=> Inosine + Orthophosphate (R01126, EC 3.1.3.5). Catalysed by 5'-nucleotidase: DTO10_22570; 2',3'-cyclic-nucleotide 2'-phosphodiesterase / 3'-nucleotidase / 5'-nucleotidase: DTO10_09100; 5'-nucleotidase / UDP-sugar diphosphatase: DTO10_00515.
3) From the substrate of step 1: AMP => Adenosine. AMP + H2O <=> Adenosine + Orthophosphate (R00183, EC 3.1.3.5). Catalysed by 5'-nucleotidase: DTO10_22570; 2',3'-cyclic-nucleotide 2'-phosphodiesterase / 3'-nucleotidase / 5'-nucleotidase: DTO10_09100; 5'-nucleotidase / UDP-sugar diphosphatase: DTO10_00515.
4) Adenosine => Inosine. Adenosine + H2O <=> Inosine + Ammonia (R01560, EC 3.5.4.4). Catalysed by purine-nucleoside/S-methyl-5'-thioadenosine phosphorylase / adenosine deaminase: pgeF (DTO10_20140).
5) Inosine <=> Hypoxanthine. Inosine + Orthophosphate <=> Hypoxanthine + alpha-D-Ribose 1-phosphate (R01863, EC 2.4.2.1). Catalysed by purine-nucleoside phosphorylase: DTO10_02670; purine-nucleoside phosphorylase: deoD (DTO10_01400); purine-nucleoside/S-methyl-5'-thioadenosine phosphorylase / adenosine deaminase: pgeF.
6) Hypoxanthine => Xanthine. Reaction R01768 or R01769. No gene is listed for this step.
7) Xanthine => Urate. Reaction R02103 or R02107. No gene is listed for this step.

[Guanine ribonucleotide degradation, GMP => Urate (module M00959, partly present)]
1) GMP => Guanosine. GMP + H2O <=> Guanosine + Orthophosphate (R01227, EC 3.1.3.5). Catalysed by 5'-nucleotidase: DTO10_22570; 2',3'-cyclic-nucleotide 2'-phosphodiesterase / 3'-nucleotidase / 5'-nucleotidase: DTO10_09100; 5'-nucleotidase / UDP-sugar diphosphatase: DTO10_00515.
2) Guanosine <=> Guanine. Guanosine + Orthophosphate <=> Guanine + alpha-D-Ribose 1-phosphate (R02147, EC 2.4.2.1). Catalysed by purine-nucleoside phosphorylase: DTO10_02670; purine-nucleoside phosphorylase: deoD; purine-nucleoside/S-methyl-5'-thioadenosine phosphorylase / adenosine deaminase: pgeF.
3) Guanine => Xanthine. Guanine + H2O <=> Xanthine + Ammonia (R01676, EC 3.5.4.3). Catalysed by guanine deaminase: DTO10_00490, DTO10_26490.
4) Xanthine => Urate. Reaction R02103 or R02107. No gene is listed for this step.

[Further reactions]
  D-Ribose 5-phosphate => 5-Phospho-alpha-D-ribose 1-diphosphate. ATP + D-Ribose 5-phosphate <=> AMP + 5-Phospho-alpha-D-ribose 1-diphosphate (R01049, EC 2.7.6.1). Catalysed by ribose-phosphate pyrophosphokinase: DTO10_12010.
  1-(5'-Phosphoribosyl)-5-amino-4-imidazolecarboxamide <=> 5-Amino-4-imidazolecarboxyamide. 1-(5'-Phosphoribosyl)-5-amino-4-imidazolecarboxamide + Diphosphate <=> 5-Amino-4-imidazolecarboxyamide + 5-Phospho-alpha-D-ribose 1-diphosphate (R04378, EC 2.4.2.7). Catalysed by adenine phosphoribosyltransferase: DTO10_04190.
  Adenine => Hypoxanthine. Adenine + H2O <=> Hypoxanthine + Ammonia (R01244, EC 3.5.4.2). Catalysed by adenine deaminase: ade (DTO10_00495), DTO10_07385, DTO10_13820, DTO10_22150.
  Hypoxanthine => IMP. IMP + Diphosphate <=> Hypoxanthine + 5-Phospho-alpha-D-ribose 1-diphosphate (R01132, EC 2.4.2.8). Catalysed by hypoxanthine phosphoribosyltransferase: hpt (DTO10_12125).
  Adenine <=> Deoxyadenosine. Deoxyadenosine + Orthophosphate <=> Adenine + 2-Deoxy-D-ribose 1-phosphate (R02557, EC 2.4.2.1). Catalysed by purine-nucleoside phosphorylase: DTO10_02670; purine-nucleoside phosphorylase: deoD.
  Deoxyadenosine => dAMP. ATP + Deoxyadenosine <=> ADP + dAMP (R02089, EC 2.7.1.76). Catalysed by deoxyadenosine/deoxycytidine kinase: DTO10_11810.
  dAMP <=> dADP. ATP + dAMP <=> ADP + dADP (R01547, EC 2.7.4.3). Catalysed by adenylate kinase: DTO10_12465.
  dAMP <=> Deoxyadenosine. dAMP + H2O <=> Deoxyadenosine + Orthophosphate (R02088, EC 3.1.3.5). Catalysed by 5'-nucleotidase: DTO10_22570; 2',3'-cyclic-nucleotide 2'-phosphodiesterase / 3'-nucleotidase / 5'-nucleotidase: DTO10_09100; 5'-nucleotidase / UDP-sugar diphosphatase: DTO10_00515.
  Deoxyinosine <=> Hypoxanthine. Deoxyinosine + Orthophosphate <=> Hypoxanthine + 2-Deoxy-D-ribose 1-phosphate (R02748, EC 2.4.2.1). Catalysed by purine-nucleoside phosphorylase: DTO10_02670; purine-nucleoside phosphorylase: deoD.
  AMP <=> Adenine. AMP + Diphosphate <=> Adenine + 5-Phospho-alpha-D-ribose 1-diphosphate (R00190, EC 2.4.2.7). Catalysed by adenine phosphoribosyltransferase: DTO10_04190.
  Adenosine <=> Adenine. Adenosine + Orthophosphate <=> Adenine + alpha-D-Ribose 1-phosphate (R01561, EC 2.4.2.1). Catalysed by purine-nucleoside phosphorylase: DTO10_02670; purine-nucleoside phosphorylase: deoD; purine-nucleoside/S-methyl-5'-thioadenosine phosphorylase / adenosine deaminase: pgeF.
  Xanthine => Xanthosine 5'-phosphate. Xanthosine 5'-phosphate + Diphosphate <=> Xanthine + 5-Phospho-alpha-D-ribose 1-diphosphate (R02142, EC 2.4.2.22, 2.4.2.8). Catalysed by hypoxanthine phosphoribosyltransferase: hpt; xanthine phosphoribosyltransferase: DTO10_02010.
  Xanthosine 5'-phosphate => Xanthosine. Xanthosine 5'-phosphate + H2O <=> Xanthosine + Orthophosphate (R02719, EC 3.1.3.5). Catalysed by 5'-nucleotidase: DTO10_22570; 2',3'-cyclic-nucleotide 2'-phosphodiesterase / 3'-nucleotidase / 5'-nucleotidase: DTO10_09100; 5'-nucleotidase / UDP-sugar diphosphatase: DTO10_00515.
  Xanthosine <=> Xanthine. Xanthosine + Orthophosphate <=> Xanthine + alpha-D-Ribose 1-phosphate (R02297, EC 2.4.2.1). Catalysed by purine-nucleoside phosphorylase: DTO10_02670; purine-nucleoside phosphorylase: deoD.
  Urea => HCO3- + Ammonia. Urea + 2 H2O <=> HCO3- + 2 Ammonia (R13420, EC 3.5.1.5). Catalysed by urease subunit alpha: ureC (DTO10_10785), ureC (DTO10_18145); urease subunit beta: DTO10_10780, DTO10_18140; urease subunit gamma: DTO10_10775, DTO10_18135.
  (S)-Ureidoglycine => Glycine + Oxalureate. (S)-Ureidoglycine + Glyoxylate <=> Glycine + Oxalureate (R10908, EC 2.6.1.112). Catalysed by (S)-ureidoglycine---glyoxylate transaminase: DTO10_17375.
  GMP => IMP. IMP + Ammonia + NADP+ <=> GMP + NADPH + H+ (R01134, EC 1.7.1.7). Catalysed by GMP reductase: guaC (DTO10_05620).
  Guanine => GMP. GMP + Diphosphate <=> Guanine + 5-Phospho-alpha-D-ribose 1-diphosphate (R01229, EC 2.4.2.22, 2.4.2.8). Catalysed by hypoxanthine phosphoribosyltransferase: hpt; xanthine phosphoribosyltransferase: DTO10_02010.
  dGTP => dGMP. dGTP + H2O <=> dGMP + Diphosphate (R01855, EC 3.6.1.-). Catalysed by XTP/dITP diphosphohydrolase: DTO10_04660.
  dGMP <=> Deoxyguanosine. dGMP + H2O <=> Deoxyguanosine + Orthophosphate (R01968, EC 3.1.3.5). Catalysed by 5'-nucleotidase: DTO10_22570; 2',3'-cyclic-nucleotide 2'-phosphodiesterase / 3'-nucleotidase / 5'-nucleotidase: DTO10_09100; 5'-nucleotidase / UDP-sugar diphosphatase: DTO10_00515.
  Deoxyguanosine <=> dGMP. ATP + Deoxyguanosine <=> ADP + dGMP (R01967, EC 2.7.1.113). Catalysed by deoxyguanosine kinase: DTO10_11815.
  dGMP <=> dGDP. ATP + dGMP <=> ADP + dGDP (R02090, EC 2.7.4.8). Catalysed by guanylate kinase: DTO10_20255.
  N6-Succino-2-amino-2'-deoxyadenylate => dZMP. N6-Succino-2-amino-2'-deoxyadenylate <=> dZMP + Fumarate (R12851, EC 4.3.2.2). Catalysed by adenylosuccinate lyase: DTO10_13765.
  dZMP => dZDP. dZMP + ATP <=> dZDP + ADP (R12852, EC 2.7.4.8). Catalysed by guanylate kinase: DTO10_20255.
  dZDP => dZTP. dZDP + ATP <=> dZTP + ADP (R12853, EC 2.7.4.6). Catalysed by nucleoside-diphosphate kinase: DTO10_02305.
  Deoxyguanosine <=> Guanine. Deoxyguanosine + Orthophosphate <=> Guanine + 2-Deoxy-D-ribose 1-phosphate (R01969, EC 2.4.2.1). Catalysed by purine-nucleoside phosphorylase: DTO10_02670; purine-nucleoside phosphorylase: deoD.
  GTP => Guanosine 3'-diphosphate 5'-triphosphate. ATP + GTP <=> AMP + Guanosine 3'-diphosphate 5'-triphosphate (R00429, EC 2.7.6.5). Catalysed by GTP diphosphokinase / guanosine-3',5'-bis(diphosphate) 3'-diphosphatase: DTO10_04185; GTP pyrophosphokinase: DTO10_18765.
  Guanosine 3',5'-bis(diphosphate) <=> GDP. Guanosine 3',5'-bis(diphosphate) + H2O <=> GDP + Diphosphate (R00336, EC 3.1.7.2). Catalysed by GTP diphosphokinase / guanosine-3',5'-bis(diphosphate) 3'-diphosphatase: DTO10_04185.
  ITP => IDP. ITP + H2O <=> IDP + Orthophosphate (R00719, EC 3.6.1.73). Catalysed by inosine/xanthosine triphosphatase: DTO10_05410.
  IDP <=> ITP. ATP + IDP <=> ADP + ITP (R00722, EC 2.7.4.6). Catalysed by nucleoside-diphosphate kinase: DTO10_02305.
  ITP => IMP. ITP + H2O <=> IMP + Diphosphate (R00720, EC 3.6.1.66). Catalysed by XTP/dITP diphosphohydrolase: DTO10_04660.
  ADP-ribose => D-Ribose 5-phosphate. ADP-ribose + H2O <=> AMP + D-Ribose 5-phosphate (R01054, EC 3.6.1.13, 3.6.1.-). Catalysed by ADP-ribose diphosphatase: DTO10_02710.
  alpha-D-Ribose 1-phosphate <=> D-Ribose 5-phosphate (R01057, EC 5.4.2.2, 5.4.2.7). Catalysed by phosphoglucomutase: DTO10_17145; phosphopentomutase: deoB (DTO10_02675).
  XTP => Xanthosine 5'-phosphate. XTP + H2O <=> Xanthosine 5'-phosphate + Diphosphate (R02720, EC 3.6.1.66). Catalysed by XTP/dITP diphosphohydrolase: DTO10_04660.
  dIDP <=> dITP. ATP + dIDP <=> ADP + dITP (R03530, EC 2.7.4.6). Catalysed by nucleoside-diphosphate kinase: DTO10_02305.
  dITP => 2'-Deoxyinosine 5'-phosphate. dITP + H2O <=> 2'-Deoxyinosine 5'-phosphate + Diphosphate (R03531, EC 3.6.1.66). Catalysed by XTP/dITP diphosphohydrolase: DTO10_04660.
  2',3'-Cyclic AMP => 3'-AMP. 2',3'-Cyclic AMP + H2O <=> 3'-AMP (R03537, EC 3.1.4.16). Catalysed by 2',3'-cyclic-nucleotide 2'-phosphodiesterase / 3'-nucleotidase / 5'-nucleotidase: DTO10_09100; 2',3'-cyclic-nucleotide 2'-phosphodiesterase: DTO10_20980.
  3'-AMP => Adenosine. 3'-AMP + H2O <=> Adenosine + Orthophosphate (R01562, EC 3.1.3.6). Catalysed by 2',3'-cyclic-nucleotide 2'-phosphodiesterase / 3'-nucleotidase / 5'-nucleotidase: DTO10_09100.
  2',3'-Cyclic GMP => Guanosine 3'-phosphate. 2',3'-Cyclic GMP + H2O <=> Guanosine 3'-phosphate (R05135, EC 3.1.4.16). Catalysed by 2',3'-cyclic-nucleotide 2'-phosphodiesterase / 3'-nucleotidase / 5'-nucleotidase: DTO10_09100; 2',3'-cyclic-nucleotide 2'-phosphodiesterase: DTO10_20980.
  Guanosine 3'-phosphate => Guanosine. Guanosine 3'-phosphate + H2O <=> Guanosine + Orthophosphate (R02148, EC 3.1.3.6). Catalysed by 2',3'-cyclic-nucleotide 2'-phosphodiesterase / 3'-nucleotidase / 5'-nucleotidase: DTO10_09100.
  Sulfate => Adenylyl sulfate. ATP + Sulfate <=> Diphosphate + Adenylyl sulfate (R00529, EC 2.7.7.4). Catalysed by sulfate adenylyltransferase: sat (DTO10_00300).
  Adenylyl sulfate => 3'-Phosphoadenylyl sulfate. ATP + Adenylyl sulfate <=> ADP + 3'-Phosphoadenylyl sulfate (R00509, EC 2.7.1.25). Catalysed by adenylylsulfate kinase: cysC (DTO10_00295).

[Other genes on the map]
  DTO10_09525: bifunctional metallophosphatase/5'-nucleotidase
  DTO10_21725: Zn-dependent hydrolase [K06016; EC 3.5.1.6, 3.5.1.87]

[Modules complete in this genome]
  De novo purine biosynthesis, PRPP + glutamine => IMP (M00048)
  Adenine ribonucleotide biosynthesis, IMP => ADP,ATP (M00049)
  Guanine ribonucleotide biosynthesis, IMP => GDP,GTP (M00050)
  Deoxyribonucleotide biosynthesis, ADP/GDP/CDP/UDP => dATP/dGTP/dCTP/dUTP (M00053)
  PRPP biosynthesis, ribose-5P => PRPP (M00005)
